A KEGG organism pathway
Organism: Paenibacillus mucilaginosus KNP414 (Prokaryotes > Bacteria > Bacilli > Paenibacillus)
Derived from the reference map by orthology, which does not show that the pathway is active here.

[Genes]
- KNP414_06404: YrvE [K07462; EC 3.1.-.-]
- KNP414_07956: single-strand binding protein [K03111]
- recF (KNP414_00004): RecF [K03629]
- KNP414_04115: DNA repair protein RecO [K03584]
- recR (KNP414_07636): RecR [K06187]
- recA (KNP414_05737): RecA [K03553]
- polA (KNP414_01300): PolA [K02335; EC 2.7.7.7]
- KNP414_06417: Holliday junction DNA helicase RuvA [K03550]
- ruvB (KNP414_06416): RuvB [K03551; EC 5.6.2.4]
- ruvC (KNP414_06418): RuvC [K01159; EC 3.1.21.10]
- recG (KNP414_05894): RecG [K03655; EC 5.6.2.4]
- KNP414_01272: DNA polymerase III DnaE [K02337; EC 2.7.7.7]
- polC (KNP414_05776): PolC [K03763; EC 2.7.7.7]
- dnaN (KNP414_00002): DnaN [K02338; EC 2.7.7.7]
- KNP414_05315: DNA polymerase III, beta subunit [K02338; EC 2.7.7.7]
- KNP414_07638: DNA polymerase III [K02343; EC 2.7.7.7]
- KNP414_04163: DNA polymerase III subunit delta [K02340; EC 2.7.7.7]
- KNP414_07624: DNA polymerase III subunit delta' [K02341; EC 2.7.7.7]
- KNP414_01623: DNA polymerase III, epsilon subunit [K02342; EC 2.7.7.7]
- KNP414_05909: primosome assembly protein PriA [K04066; EC 5.6.2.4]

Name of this pathway: Homologous recombination - Paenibacillus mucilaginosus KNP414
KEGG pathway pms03440
Class: Genetic Information Processing > Replication and repair

Homologous recombination (HR) is essential for the accurate repair of DNA double-strand breaks (DSBs), potentially lethal lesions. HR takes place in the late S-G2 phase of the cell cycle and involves the generation of a single-stranded region of DNA, followed by strand invasion, formation of a Holliday junction, DNA synthesis using the intact strand as a template, branch migration and resolution. It is investigated that RecA/Rad51 family proteins play a central role. The breast cancer susceptibility protein Brca2 and the RecQ helicase BLM (Bloom syndrome mutated) are tumor suppressors that maintain genome integrity, at least in part, through HR.
